Vradi08g19190 targets
Vigna radiata, PlantRegMap

Method: promoter motif matches that lie in conserved elements or pass the FunTFBS conservation filter

Targets with a functional binding site (FunTFBS) (173):
AUX22D Vradi0007s01710 Vradi0007s02540 Vradi0023s00490 Vradi0043s00120 Vradi0070s00390 Vradi0083s00080 Vradi0083s00980 Vradi0108s00030 Vradi0122s00320 Vradi0131s00130 Vradi0154s00460 Vradi0161s00110 Vradi0176s00020 Vradi0179s00130 Vradi0190s00220 Vradi01g00090 Vradi01g04020 Vradi01g04120 Vradi01g04130 Vradi01g05070 Vradi01g05090 Vradi01g05740 Vradi01g06780 Vradi01g09180
Vradi01g10840 Vradi01g10940 Vradi01g10960 Vradi01g11010 Vradi0215s00270 Vradi0270s00060 Vradi02g00230 Vradi02g00540 Vradi02g02060 Vradi02g02710 Vradi02g06720 Vradi02g06970 Vradi02g07280 Vradi02g10620 Vradi02g12810 Vradi02g14330 Vradi0307s00020 Vradi0364s00010 Vradi0396s00030 Vradi0399s00030 Vradi03g00180 Vradi03g00420 Vradi03g01800 Vradi03g02010 Vradi03g04760
Vradi03g04770 Vradi03g06230 Vradi03g06580 Vradi03g06760 Vradi03g08070 Vradi03g08570 Vradi03g08730 Vradi03g10280 Vradi0450s00100 Vradi04g01750 Vradi04g02280 Vradi04g05550 Vradi04g06280 Vradi04g08270 Vradi04g11250 Vradi0532s00010 Vradi05g01210 Vradi05g01450 Vradi05g02540 Vradi05g04960 Vradi05g07580 Vradi05g10060 Vradi05g11040 Vradi05g11900 Vradi05g12720
Vradi05g14690 Vradi05g15140 Vradi05g15600 Vradi05g16430 Vradi05g18660 Vradi05g19200 Vradi05g20070 Vradi05g20340 Vradi05g20950 Vradi05g21950 Vradi05g22740 Vradi06g03720 Vradi06g04240 Vradi06g04850 Vradi06g05100 Vradi06g05200 Vradi06g05230 Vradi06g09740 Vradi06g10040 Vradi06g10200 Vradi06g11250 Vradi06g14060 Vradi06g14090 Vradi06g14210 Vradi06g14460
Vradi06g15690 Vradi06g15950 Vradi07g00190 Vradi07g02470 Vradi07g02670 Vradi07g02810 Vradi07g02980 Vradi07g06650 Vradi07g08790 Vradi07g09300 Vradi07g09560 Vradi07g12740 Vradi07g14110 Vradi07g14740 Vradi07g20030 Vradi07g20480 Vradi07g21280 Vradi07g21950 Vradi07g22650 Vradi07g23460 Vradi07g26660 Vradi07g27310 Vradi07g27450 Vradi07g28120 Vradi07g28240
Vradi07g28730 Vradi07g29860 Vradi07g30250 Vradi07g30810 Vradi07g31200 Vradi08g01760 Vradi08g01920 Vradi08g06700 Vradi08g07500 Vradi08g07670 Vradi08g10100 Vradi08g12880 Vradi08g14250 Vradi08g16750 Vradi08g16870 Vradi08g16930 Vradi08g17100 Vradi08g17230 Vradi08g17330 Vradi08g18700 Vradi08g20440 Vradi08g20920 Vradi08g21410 Vradi08g21650 Vradi08g22260
Vradi09g00020 Vradi09g01190 Vradi09g07180 Vradi10g03110 Vradi10g04150 Vradi10g05940 Vradi10g07970 Vradi10g08120 Vradi10g08320 Vradi10g10590 Vradi10g10640 Vradi10g10830 Vradi11g01520 Vradi11g01910 Vradi11g02760 Vradi11g03650 Vradi11g03860 Vradi11g04670 Vradi11g06120 Vradi11g06160 Vradi11g06790 Vradi11g09940 Vradi11g11950

Targets with a motif in a conserved element (328):
Vradi0007s00030, Vradi0007s00810, Vradi0007s01530, Vradi0007s01760, Vradi0007s02100, Vradi0007s02240, Vradi0023s00370, Vradi0048s00100, Vradi0051s00150, Vradi0051s00450, Vradi0083s00380, Vradi0083s00860, Vradi0083s00900, Vradi0086s00630, Vradi0091s00030, Vradi0095s00150, Vradi0095s00190, Vradi0100s00250, Vradi0111s00030, Vradi0133s00090, Vradi0134s00540, Vradi0149s00100, Vradi0149s00320, Vradi0153s00440, Vradi0158s00550,
Vradi0179s00090, Vradi0179s00100, Vradi0183s00050, Vradi0183s00400, Vradi0184s00180, Vradi0184s00330, Vradi0190s00320, Vradi01g00640, Vradi01g01080, Vradi01g02220, Vradi01g02430, Vradi01g03460, Vradi01g04340, Vradi01g05400, Vradi01g06390, Vradi01g06660, Vradi01g10200, Vradi01g12080, Vradi01g12140, Vradi01g12230, Vradi01g13700, Vradi01g14100, Vradi01g14110, Vradi0201s00180, Vradi0215s00320,
Vradi0215s00360, Vradi0215s00440, Vradi0223s00060, Vradi0223s00150, Vradi0251s00060, Vradi0264s00030, Vradi0273s00170, Vradi0282s00050, Vradi02g00210, Vradi02g00220, Vradi02g01990, Vradi02g03290, Vradi02g05240, Vradi02g06950, Vradi02g08420, Vradi02g08510, Vradi02g09520, Vradi02g09620, Vradi02g10460, Vradi02g11730, Vradi02g12270, Vradi02g12410, Vradi02g12720, Vradi02g13640, Vradi02g13800,
Vradi0319s00050, Vradi0320s00030, Vradi0335s00040, Vradi0373s00020, Vradi0383s00020, Vradi0397s00040, Vradi03g00260, Vradi03g00650, Vradi03g01240, Vradi03g01330, Vradi03g02290, Vradi03g03020, Vradi03g03160, Vradi03g03440, Vradi03g03720, Vradi03g04400, Vradi03g05640, Vradi03g06540, Vradi03g06940, Vradi03g07210, Vradi03g07480, Vradi03g07720, Vradi03g07830, Vradi03g08480, Vradi0400s00010,
Vradi0401s00090, Vradi0406s00040, Vradi0446s00010, Vradi0456s00020, Vradi04g00140, Vradi04g01040, Vradi04g03660, Vradi04g03910, Vradi04g05990, Vradi04g06240, Vradi04g06460, Vradi04g08030, Vradi04g08310, Vradi04g09530, Vradi04g09800, Vradi04g09860, Vradi04g10110, Vradi04g10320, Vradi04g10720, Vradi05g00270, Vradi05g00740, Vradi05g00790, Vradi05g00870, Vradi05g00890, Vradi05g01420,
Vradi05g02160, Vradi05g03230, Vradi05g03310, Vradi05g04360, Vradi05g05050, Vradi05g05610, Vradi05g05700, Vradi05g06970, Vradi05g07250, Vradi05g07390, Vradi05g08140, Vradi05g08260, Vradi05g08780, Vradi05g08930, Vradi05g08970, Vradi05g08980, Vradi05g10280, Vradi05g10480, Vradi05g11440, Vradi05g11600, Vradi05g11660, Vradi05g11710, Vradi05g12040, Vradi05g12460, Vradi05g13080,
Vradi05g13790, Vradi05g14140, Vradi05g14240, Vradi05g15360, Vradi05g16140, Vradi05g16640, Vradi05g18090, Vradi05g18420, Vradi05g19650, Vradi05g21630, Vradi05g22650, Vradi05g23070, Vradi06g00900, Vradi06g01050, Vradi06g01510, Vradi06g01730, Vradi06g01860, Vradi06g02650, Vradi06g03660, Vradi06g04140, Vradi06g04450, Vradi06g04670, Vradi06g04990, Vradi06g05010, Vradi06g05340,
Vradi06g06140, Vradi06g07610, Vradi06g07760, Vradi06g09410, Vradi06g09650, Vradi06g10680, Vradi06g11330, Vradi06g11830, Vradi06g12350, Vradi06g14180, Vradi06g14260, Vradi06g14400, Vradi06g14760, Vradi06g14790, Vradi07g00630, Vradi07g01460, Vradi07g01970, Vradi07g03150, Vradi07g03290, Vradi07g03550, Vradi07g03910, Vradi07g04300, Vradi07g04710, Vradi07g05770, Vradi07g06250,
Vradi07g06620, Vradi07g06780, Vradi07g07330, Vradi07g07520, Vradi07g09050, Vradi07g09330, Vradi07g09520, Vradi07g10830, Vradi07g11270, Vradi07g11370, Vradi07g13040, Vradi07g13510, Vradi07g14160, Vradi07g14550, Vradi07g14880, Vradi07g15040, Vradi07g15140, Vradi07g15180, Vradi07g16600, Vradi07g16770, Vradi07g16780, Vradi07g17390, Vradi07g18020, Vradi07g18980, Vradi07g19100,
Vradi07g19110, Vradi07g19750, Vradi07g19780, Vradi07g20280, Vradi07g20440, Vradi07g22980, Vradi07g23000, Vradi07g23200, Vradi07g23860, Vradi07g26320, Vradi07g26970, Vradi07g27500, Vradi07g27660, Vradi07g27750, Vradi07g27900, Vradi07g28040, Vradi07g28330, Vradi07g29100, Vradi07g29840, Vradi07g30440, Vradi07g30900, Vradi07g30950, Vradi08g01090, Vradi08g01440, Vradi08g01910,
Vradi08g03470, Vradi08g05730, Vradi08g06240, Vradi08g08200, Vradi08g10850, Vradi08g10960, Vradi08g11420, Vradi08g15400, Vradi08g16030, Vradi08g16400, Vradi08g17270, Vradi08g17430, Vradi08g18880, Vradi08g20670, Vradi08g21120, Vradi08g22010, Vradi08g22210, Vradi08g22270, Vradi09g00410, Vradi09g01670, Vradi09g01960, Vradi09g02770, Vradi09g03030, Vradi09g03070, Vradi09g03550,
Vradi09g03680, Vradi09g03710, Vradi09g04700, Vradi09g04900, Vradi09g05080, Vradi09g05170, Vradi09g06780, Vradi09g07490, Vradi09g08280, Vradi10g00340, Vradi10g03800, Vradi10g04630, Vradi10g04680, Vradi10g05090, Vradi10g05120, Vradi10g05520, Vradi10g05950, Vradi10g07120, Vradi10g08700, Vradi10g08990, Vradi10g09120, Vradi10g09610, Vradi10g10680, Vradi10g10690, Vradi10g10820,
Vradi10g11260, Vradi10g11310, Vradi10g12110, Vradi11g00470, Vradi11g01780, Vradi11g02630, Vradi11g02790, Vradi11g03160, Vradi11g03420, Vradi11g03900, Vradi11g04930, Vradi11g05790, Vradi11g05850, Vradi11g06190, Vradi11g06280, Vradi11g06880, Vradi11g07640, Vradi11g08120, Vradi11g08690, Vradi11g10220, Vradi11g10800, Vradi11g10940, Vradi11g11040, Vradi11g11440, Vradi11g11970,
Vradi11g12290, Vradi11g12410, Vradi11g12950
